Clusters of the STRING functional association network
Organism: Macaca mulatta

Shieldin complex subunit 2, and Telomere maintenance in response to DNA damage: SBNO1, SHLD2, ASTE1, RIF1, SHLD3, SHLD1, ENSMMUP00000079633
Mixed, incl. SERTA domain, and Insulin catabolic process: ZSWIM8, RNLS, CLEC17A, ARHGEF39, SACS, CDCA4, ECM1, CEACAM1, SERTAD3, ZBTB44, NBEAL1, SERTAD2, SERTAD4
Mixed, incl. Insulin catabolic process, and Fucose binding: ZSWIM8, CLEC17A, ECM1, CEACAM1, ZBTB44
Mixed, incl. DAP12 signaling, and Phosphotyrosine residue binding: PIK3R2, PIK3CA, PLCG2, PIK3R5, SHC1, PTPN1, PIK3CB, BLNK, SH2B2, ITK, PIK3R1, SH3GLB2, GRB14, VAV2, TEC, IRS4, IRS2, RRAS, PIK3R6, BTK, IRS1, GRB2, INSR, EGFR, SOS2, SH3GL1, SHC3, GRAP, PTPN11, SHC4, RAC2, PLCG1, LCP2, VAV1, CBL, GAB2, LAT, PIK3R3, PIK3AP1, INSRR, FGR, PIK3CG, SOS1, GRAP2, PIK3CD, CBLB, CBLC, VAV3, SH3GL2
Mixed, incl. DAP12 signaling, and Phosphatidylinositol 3-kinase complex, class I: PIK3R2, PIK3CA, PLCG2, PIK3R5, SHC1, PTPN1, PIK3CB, BLNK, ITK, PIK3R1, GRB14, VAV2, TEC, IRS4, IRS2, RRAS, PIK3R6, BTK, IRS1, GRB2, INSR, SOS2, SHC3, GRAP, PTPN11, SHC4, RAC2, PLCG1, LCP2, VAV1, GAB2, LAT, PIK3R3, PIK3AP1, INSRR, FGR, PIK3CG, SOS1, GRAP2, PIK3CD, VAV3
Mixed, incl. DAP12 signaling, and Phosphatidylinositol 3-kinase complex, class I: PIK3R2, PIK3CA, PLCG2, PIK3R5, SHC1, PIK3CB, BLNK, ITK, PIK3R1, VAV2, TEC, IRS2, RRAS, PIK3R6, BTK, IRS1, GRB2, SOS2, SHC3, GRAP, PTPN11, SHC4, RAC2, PLCG1, LCP2, VAV1, GAB2, LAT, PIK3R3, PIK3AP1, FGR, PIK3CG, SOS1, GRAP2, PIK3CD, VAV3
Mixed, incl. DAP12 signaling, and SH2 adaptor protein C, SH2 domain: PLCG2, SHC1, BLNK, ITK, VAV2, TEC, BTK, GRB2, SOS2, SHC3, GRAP, PTPN11, SHC4, RAC2, PLCG1, LCP2, VAV1, GAB2, LAT, FGR, SOS1, GRAP2, VAV3
Mixed, incl. Vav, PH domain, and PLC-gamma, C-terminal SH2 domain: PLCG2, BLNK, ITK, VAV2, TEC, BTK, RAC2, PLCG1, LCP2, VAV1, LAT, GRAP2, VAV3
Mixed, incl. Zinc finger, Btk motif, and TCR signalosome: ITK, TEC, PLCG1, LCP2, VAV1, LAT, GRAP2
Interleukin-15 signaling: SHC1, GRB2, SOS2, PTPN11, GAB2, SOS1
Phosphatidylinositol 3-kinase complex, class I, and Insulin receptor substrate: PIK3R2, PIK3CA, PIK3R5, PIK3CB, PIK3R1, IRS2, RRAS, PIK3R6, IRS1, PIK3R3, PIK3CG, PIK3CD
Aftiphilin-like, and VIT domain: TICRR, CLBA1, VWA5B2, VWA5A, MTBP
Phosphatidylinositol 3-kinase complex, class I: PIK3R2, PIK3CA, PIK3CB, PIK3R1, IRS1, PIK3R3
Insulin receptor complex, and Protein-tyrosine phosphatase, non-receptor type-1/2: PTPN1, GRB14, IRS4, INSR, INSRR
Adaptor protein Cbl, and Endophilin-A, SH3 domain: SH3GLB2, EGFR, SH3GL1, CBL, CBLC, SH3GL2
Mixed, incl. PTK6 Regulates Proteins Involved in RNA Processing, and Response to glycine: YES1, PTK6, FER, KHDRBS3, KHDRBS1, STAP2, PAG1, CSK, SRMS, FYN
Mixed, incl. CSK-like, SH2 domain, and Fes/Fps/Fer, SH2 domain: YES1, FER, PAG1, CSK, SRMS
ERBB4 signaling pathway, and GRB7 events in ERBB2 signaling: ERBB4, AREG, NRG2, NRG3, NRG4, ERBB3, HBEGF, ERBB2, NRG1, BTC, EREG
ERBB4 signaling pathway: ERBB4, AREG, HBEGF, BTC, EREG
Mixed, incl. Fibroblast growth factor receptor signaling pathway, and PDGF/VEGF domain: ANGPT4, IGF1, VEGFC, VEGFA, FGFR4, PDGFA, PDGFD, TEK, FGF2, FGFBP1, KLB, FGF7, FGF9, EGF, ANGPT2, TIE1, FRS2, PDGFRB, FGF16, IGF1R, NTRK1, KDR, VEGFB, FIP1L1, VEGFD, FGF8, NTF4, KL, ANGPT1, FLT4, FGF18, FGFR3, FLT1, FGFR1, FGF21, CDH5, INS, FGFRL1, NTF3, TGFA, NGF, NTRK3, FGFR2, FGF10, PGF, BDNF, PECAM1, PDGFB, FGF23, FGF6, FGF1, NTRK2, FGF22, PDGFC, FGF4, FGF3, FGF19
Mixed, incl. Fibroblast growth factor receptor binding, and Fibroblast growth factor receptor activity: IGF1, FGFR4, PDGFA, PDGFD, FGF2, FGFBP1, KLB, FGF7, FGF9, EGF, FRS2, PDGFRB, FGF16, IGF1R, NTRK1, FIP1L1, FGF8, NTF4, KL, FGF18, FGFR3, FGFR1, FGF21, INS, FGFRL1, NTF3, TGFA, NGF, NTRK3, FGFR2, FGF10, BDNF, PDGFB, FGF23, FGF6, FGF1, NTRK2, FGF22, PDGFC, FGF4, FGF3, FGF19
Fibroblast growth factor receptor binding, and Fibroblast growth factor receptor activity: IGF1, FGFR4, PDGFA, PDGFD, FGF2, FGFBP1, KLB, FGF7, FGF9, EGF, FRS2, PDGFRB, FGF16, IGF1R, FIP1L1, FGF8, KL, FGF18, FGFR3, FGFR1, FGF21, INS, FGFRL1, TGFA, FGFR2, FGF10, PDGFB, FGF23, FGF6, FGF1, FGF22, PDGFC, FGF4, FGF3, FGF19
Fibroblast growth factor receptor binding, and Fibroblast growth factor receptor activity: FGFR4, FGF2, FGFBP1, KLB, FGF7, FGF9, FRS2, FGF16, FGF8, KL, FGF18, FGFR3, FGFR1, FGF21, FGFRL1, FGFR2, FGF10, FGF23, FGF1, FGF22, FGF4, FGF3, FGF19
FGFR4 ligand binding and activation, and Fibroblast growth factor receptor family: FGFR4, FGF2, KLB, FRS2, FGF8, KL, FGF18, FGFR3, FGFR1, FGF21, FGFR2, FGF23, FGF1, FGF4, FGF3, FGF19
FGFR4 ligand binding and activation, and Fibroblast growth factor receptor family: FGFR4, FGF8, KL, FGF18, FGFR3, FGFR2, FGF23, FGF1, FGF4, FGF3, FGF19
betaKlotho-mediated ligand binding, and FGFR1c and Klotho ligand binding and activation: FGFR4, FGF8, KL, FGFR3, FGF23, FGF19
Platelet-derived growth factor receptor binding, and Insulin family: IGF1, PDGFA, PDGFD, EGF, PDGFRB, IGF1R, FIP1L1, INS, TGFA, PDGFB, PDGFC
Positive regulation of metanephric mesenchymal cell migration, and PDGF/VEGF domain: PDGFA, PDGFD, PDGFRB, FIP1L1, PDGFB, PDGFC
Insulin family, and Tyrosine-protein kinase, insulin-like receptor: IGF1, EGF, IGF1R, INS, TGFA
Nerve growth factor-like, and Growth factor receptor NTRK: NTRK1, NTF4, NGF, BDNF, NTRK2
VEGF ligand-receptor interactions, and Tie signaling pathway: ANGPT4, VEGFC, VEGFA, TEK, ANGPT2, TIE1, KDR, VEGFB, VEGFD, ANGPT1, FLT4, FLT1, PGF
VEGF ligand-receptor interactions: VEGFC, KDR, VEGFB, VEGFD, FLT4
Tie signaling pathway, and Lymphatic endothelial cell differentiation: ANGPT4, TEK, ANGPT2, TIE1, ANGPT1
CSF1-CSF1R complex, and Melanocyte migration: SH2B3, CSF1, CSF1R, KIT, IL34, KITLG
Mixed, incl. Receptor signaling protein tyrosine kinase activator activity, and Midkine heparin-binding growth factor: LTK, ALK, PTPRZ1, ALKAL2, GOPC, ALKAL1, SLC13A3, MDK, PTPRB, EML4, PTN
Mixed, incl. Midkine heparin-binding growth factor, and Swimming behavior: ALK, PTPRZ1, GOPC, MDK, EML4, PTN
Ubiquitin-conjugating enzyme E2, and Ubiquitin domain: UBE2L6, RNF217, USP5, UBE2E1, UBR1, UBE2E3, UBOX5, UBE2L5, ZFAND4, UBE2D3, UBE2K, UBE2V2, HECTD3, UBE2E2, F6S052_MACMU, RPS27A-2, UBE2H, CISD1, UBR5, UBA7, CDC34, ARIH1, UBE2O, C1QTNF12, TRIP12, STUB1, UBE2D2, UBA6, UBE2U, UBC, LOC714022, UBE4A, UBE2L3, UBB, UBE2N, UBE2J1, RNF38, UBE3A, UBE2R2, UBE2G1, UBE2V1, ENSMMUP00000067421, UBE2Z, UBE2G2, ENSMMUP00000071311, CCDC197, UBR2, UBD, UBA1, UBE2W
Ubiquitin-conjugating enzyme E2, and Ubiquitin domain: UBE2L6, RNF217, USP5, UBE2E1, UBE2E3, UBOX5, UBE2L5, ZFAND4, UBE2D3, UBE2K, UBE2V2, UBE2E2, F6S052_MACMU, RPS27A-2, UBE2H, CISD1, UBA7, CDC34, ARIH1, UBE2O, C1QTNF12, STUB1, UBE2D2, UBA6, UBE2U, UBC, LOC714022, UBE2L3, UBB, UBE2N, UBE2J1, UBE3A, UBE2R2, UBE2G1, UBE2V1, ENSMMUP00000067421, UBE2Z, UBE2G2, UBD, UBA1, UBE2W
Mixed, incl. 14-3-3 domain, and Negative feedback regulation of MAPK pathway: KRAS, LOC704010, YWHAZ, CNKSR2, MAPK7, CDC25C, MAPK1, SFN, MAP2K5, RAP2B, LRRK2, KALRN, MAP2K1, C10H20orf96, KSR1, F6T365_MACMU, HRAS, MARK2, MARK3, CDC25B, BRAF, YWHAE, KSR2, RAF1, RAPH1, YWHAQ, YWHAB, YWHAG, MAP2K2, ARAF, BRAP
Mixed, incl. 14-3-3 domain, and Negative feedback regulation of MAPK pathway: KRAS, LOC704010, YWHAZ, MAPK7, CDC25C, MAPK1, SFN, MAP2K5, LRRK2, MAP2K1, KSR1, F6T365_MACMU, HRAS, MARK2, MARK3, CDC25B, BRAF, YWHAE, KSR2, RAF1, YWHAQ, YWHAB, YWHAG, MAP2K2, ARAF, BRAP
